Cyp2d40
Organism: Mus musculus (translated from human by orthology)
Evidence: text mining, prediction, high-throughput screens or automatic expansion of pathway diagrams; not curated as such by hand
Identifier: Q6P8N9

Text-mined or predicted regulation:
1. Bhlhe41 (Class E basic helix-loop-helix protein 41) induces transcription of Cyp2d40 [ExTRI; PMID 22355045]
2. Nr0b2 (Nuclear receptor subfamily 0 group B member 2) induces transcription of Cyp2d40 [ExTRI; PMID 24318876]
3. Nr2f1 represses transcription of Cyp2d40 [ExTRI, GEREDB; PMID 8810289]
4. Transcription factors without a cited paper, each regulates transcription of Cyp2d40: E2f1, Fos [PAZAR, DoRothEA confidence D]